Nitrogen metabolism in Verticillium nonalfalfae

Class: Energy metabolism. Proteins placed by automatic annotation (unreviewed entries).

Member: glutamate synthase (NADH) (EC 1.4.1.14). Genes: GLT1 (D7B24_001733, A0A3M9Y2A2)
  2 L-glutamate + NAD(+) = L-glutamine + 2-oxoglutarate + NADH + H(+) [RHEA:13753]
